Organism: Cenchrus purpureus
Source: MapMan bin assignment (PLAZA 5.0)

Genes assigned to this bin (2):
- GWHGAORA027069
- GWHGAORA058771

MapMan bin: DNA damage response > homologous recombination repair (HR) > Smc5-Smc6 complex > NSE5-NSE6 subcomplex > component NSE6/SNI1
Identifier: 14.3.6.3.2
Parent bin: DNA damage response > homologous recombination repair (HR) > Smc5-Smc6 complex > NSE5-NSE6 subcomplex
